Cytoskeleton organisation > nuclear dynamics > nuclear shape determination > regulatory factor (SUN3/4/5)
Spirodela polyrhiza, MapMan bin assignment (MapMan store resource 545)

Identifier: 20.4.3.4
Parent bin: Cytoskeleton organisation > nuclear dynamics > nuclear shape determination

Genes assigned to this bin (2):
- spipo4g0076300
- spipo0g0159500
